Thiamine diphosphate biosynthesis in Halomonas cerina

Class: Cofactor biosynthesis. Proteins placed by automatic annotation (unreviewed entries).

Sub-pathway: 4-methyl-5-(2-phosphoethyl)-thiazole from 5-(2-hydroxyethyl)-4-methylthiazole
Step 1 of 1: hydroxyethylthiazole kinase (EC 2.7.1.50). Genes: FHR94_001627 (A0A839VCH5)
  5-(2-hydroxyethyl)-4-methylthiazole + ATP = 4-methyl-5-(2-phosphooxyethyl)-thiazole + ADP + H(+) [RHEA:24212]

Sub-pathway: thiamine phosphate from 4-amino-2-methyl-5-diphosphomethylpyrimidine and 4-methyl-5-(2-phosphoethyl)-thiazole
Step 1 of 1: thiamine phosphate synthase (EC 2.5.1.3). Genes: thiE (FHR94_001626, A0A839V3W5)
  2-(2-carboxy-4-methylthiazol-5-yl)ethyl phosphate + 4-amino-2-methyl-5-(diphosphooxymethyl)pyrimidine + 2 H(+) = thiamine phosphate + CO2 + diphosphate [RHEA:47848]
  4-methyl-5-(2-phosphooxyethyl)-thiazole + 4-amino-2-methyl-5-(diphosphooxymethyl)pyrimidine + H(+) = thiamine phosphate + diphosphate [RHEA:22328]
  2-[(2R,5Z)-2-carboxy-4-methylthiazol-5(2H)-ylidene]ethyl phosphate + 4-amino-2-methyl-5-(diphosphooxymethyl)pyrimidine + 2 H(+) = thiamine phosphate + CO2 + diphosphate [RHEA:47844]

Sub-pathway: thiamine diphosphate from thiamine phosphate
Step 1 of 1: thiamine-phosphate kinase (EC 2.7.4.16). Genes: thiL (FHR94_000846, A0A839V2Q1)
  thiamine phosphate + ATP = thiamine diphosphate + ADP [RHEA:15913]

Not placed at a step:
Member: tRNA uracil 4-sulfurtransferase (EC 2.8.1.4). Genes: thiI (FHR94_000181, A0A839UZL6)
  [ThiI sulfur-carrier protein]-S-sulfanyl-L-cysteine + a uridine in tRNA + 2 reduced [2Fe-2S]-[ferredoxin] + ATP + H(+) = [ThiI sulfur-carrier protein]-L-cysteine + a 4-thiouridine in tRNA + 2 oxidized [2Fe-2S]-[ferredoxin] + AMP + diphosphate [RHEA:24176]
  [ThiS sulfur-carrier protein]-C-terminal Gly-Gly-AMP + S-sulfanyl-L-cysteinyl-[cysteine desulfurase] + AH2 = [ThiS sulfur-carrier protein]-C-terminal-Gly-aminoethanethioate + L-cysteinyl-[cysteine desulfurase] + A + AMP + 2 H(+) [RHEA:43340]
Member: phosphomethylpyrimidine synthase (EC 4.1.99.17). Genes: thiC (FHR94_001159, A0A839V7W6)
  5-amino-1-(5-phospho-beta-D-ribosyl)imidazole + S-adenosyl-L-methionine = 4-amino-2-methyl-5-(phosphooxymethyl)pyrimidine + CO + 5'-deoxyadenosine + formate + L-methionine + 3 H(+) [RHEA:24840]
Member: thiazole synthase (EC 2.8.1.10). Genes: thiG (FHR94_001424, A0A839V3B8), thiG (FHR94_001164, A0A839V7J0)
  [ThiS sulfur-carrier protein]-C-terminal-Gly-aminoethanethioate + 2-iminoacetate + 1-deoxy-D-xylulose 5-phosphate = [ThiS sulfur-carrier protein]-C-terminal Gly-Gly + 2-[(2R,5Z)-2-carboxy-4-methylthiazol-5(2H)-ylidene]ethyl phosphate + 2 H2O + H(+) [RHEA:26297]
Member: aminopyrimidine aminohydrolase (EC 3.5.99.2). Genes: FHR94_001158 (A0A839VB48)
  4-amino-5-aminomethyl-2-methylpyrimidine + H2O = 4-amino-5-hydroxymethyl-2-methylpyrimidine + NH4(+) [RHEA:31799]
  thiamine + H2O = 5-(2-hydroxyethyl)-4-methylthiazole + 4-amino-5-hydroxymethyl-2-methylpyrimidine + H(+) [RHEA:17509]
Other members. Genes: FHR94_001179 (A0A839V7Y2), FHR94_001440 (A0A839V9S2), FHR94_001307 (A0A839VC47), FHR94_002930 (A0A839VCD8)
